A KEGG organism pathway
Organism: Acetobacter pomorum (Prokaryotes > Bacteria > Alphaproteobacteria > Acetobacter)
Projected from a reference pathway through KEGG orthologs, so not all of it need apply to this organism.
Only part of this genome's gene assignments is listed here.

Reaction sequence 1:
(1) 5-Phospho-alpha-D-ribose 1-diphosphate + L-Glutamine => 5-Phosphoribosylamine. 5-Phosphoribosylamine + Diphosphate + L-Glutamate <=> L-Glutamine + 5-Phospho-alpha-D-ribose 1-diphosphate + H2O (R01072, EC 2.4.2.14). Catalysed by amidophosphoribosyltransferase: CPF11_08480.
(2) 5-Phosphoribosylamine => 5'-Phosphoribosylglycinamide. ATP + 5-Phosphoribosylamine + Glycine <=> ADP + Orthophosphate + 5'-Phosphoribosylglycinamide (R04144, EC 6.3.4.13). Catalysed by phosphoribosylamine---glycine ligase: CPF11_07250.
(3) 5'-Phosphoribosylglycinamide => 5'-Phosphoribosyl-N-formylglycinamide. 10-Formyltetrahydrofolate + 5'-Phosphoribosylglycinamide <=> Tetrahydrofolate + 5'-Phosphoribosyl-N-formylglycinamide (R04325, EC 2.1.2.2). Catalysed by phosphoribosylglycinamide formyltransferase 1: CPF11_03050.
(4) 5'-Phosphoribosyl-N-formylglycinamide => 2-(Formamido)-N1-(5'-phosphoribosyl)acetamidine. ATP + 5'-Phosphoribosyl-N-formylglycinamide + L-Glutamine + H2O <=> ADP + Orthophosphate + 2-(Formamido)-N1-(5'-phosphoribosyl)acetamidine + L-Glutamate (R04463, EC 6.3.5.3). Catalysed by phosphoribosylformylglycinamidine synthase subunit PurS: CPF11_01410; phosphoribosylformylglycinamidine synthase subunit PurQ / glutaminase: CPF11_01420; phosphoribosylformylglycinamidine synthase subunit PurL: CPF11_01425.
(5) 2-(Formamido)-N1-(5'-phosphoribosyl)acetamidine => Aminoimidazole ribotide. ATP + 2-(Formamido)-N1-(5'-phosphoribosyl)acetamidine <=> ADP + Orthophosphate + Aminoimidazole ribotide (R04208, EC 6.3.3.1). Catalysed by phosphoribosylformylglycinamidine cyclo-ligase: CPF11_03045.
(6) Aminoimidazole ribotide => 5-Carboxyamino-1-(5-phospho-D-ribosyl)imidazole. ATP + Aminoimidazole ribotide + HCO3- <=> ADP + Orthophosphate + 5-Carboxyamino-1-(5-phospho-D-ribosyl)imidazole (R07404, EC 6.3.4.18). Catalysed by 5-(carboxyamino)imidazole ribonucleotide synthase: CPF11_02185.
(7) 5-Carboxyamino-1-(5-phospho-D-ribosyl)imidazole <=> 1-(5-Phospho-D-ribosyl)-5-amino-4-imidazolecarboxylate (R07405, EC 5.4.99.18). Catalysed by 5-(carboxyamino)imidazole ribonucleotide mutase: purE (CPF11_02180).
(8) 1-(5-Phospho-D-ribosyl)-5-amino-4-imidazolecarboxylate <=> 1-(5'-Phosphoribosyl)-5-amino-4-(N-succinocarboxamide)-imidazole. ATP + 1-(5-Phospho-D-ribosyl)-5-amino-4-imidazolecarboxylate + L-Aspartate <=> ADP + Orthophosphate + 1-(5'-Phosphoribosyl)-5-amino-4-(N-succinocarboxamide)-imidazole (R04591, EC 6.3.2.6). Catalysed by phosphoribosylaminoimidazole-succinocarboxamide synthase: CPF11_01405.
(9) 1-(5'-Phosphoribosyl)-5-amino-4-(N-succinocarboxamide)-imidazole <=> 1-(5'-Phosphoribosyl)-5-amino-4-imidazolecarboxamide. 1-(5'-Phosphoribosyl)-5-amino-4-(N-succinocarboxamide)-imidazole <=> Fumarate + 1-(5'-Phosphoribosyl)-5-amino-4-imidazolecarboxamide (R04559, EC 4.3.2.2). Catalysed by adenylosuccinate lyase: CPF11_01400.
(10) 1-(5'-Phosphoribosyl)-5-amino-4-imidazolecarboxamide => 1-(5'-Phosphoribosyl)-5-formamido-4-imidazolecarboxamide. 10-Formyltetrahydrofolate + 1-(5'-Phosphoribosyl)-5-amino-4-imidazolecarboxamide <=> Tetrahydrofolate + 1-(5'-Phosphoribosyl)-5-formamido-4-imidazolecarboxamide (R04560, EC 2.1.2.3). Catalysed by phosphoribosylaminoimidazolecarboxamide formyltransferase / IMP cyclohydrolase: purH (CPF11_05865).
(11) 1-(5'-Phosphoribosyl)-5-formamido-4-imidazolecarboxamide <=> IMP. IMP + H2O <=> 1-(5'-Phosphoribosyl)-5-formamido-4-imidazolecarboxamide (R01127, EC 3.5.4.10). Catalysed by phosphoribosylaminoimidazolecarboxamide formyltransferase / IMP cyclohydrolase: purH.

Reaction sequence 2:
(1) IMP => Xanthosine 5'-phosphate. IMP + NAD+ + H2O <=> Xanthosine 5'-phosphate + NADH + H+ (R01130, EC 1.1.1.205). Catalysed by IMP dehydrogenase: CPF11_12625.
(2) Xanthosine 5'-phosphate => GMP. ATP + Xanthosine 5'-phosphate + Ammonia <=> AMP + Diphosphate + GMP (R01230, EC 6.3.5.2). Catalysed by GMP synthase (glutamine-hydrolysing): CPF11_09270. Alternatively: ATP + Xanthosine 5'-phosphate + L-Glutamine + H2O <=> AMP + Diphosphate + GMP + L-Glutamate (R01231, EC 6.3.5.2). Catalysed by GMP synthase (glutamine-hydrolysing): CPF11_09270.
(3) GMP <=> GDP. ATP + GMP <=> ADP + GDP (R00332, EC 2.7.4.8). Catalysed by guanylate kinase: CPF11_04010.
(4) GDP <=> GTP. ATP + GDP <=> ADP + GTP (R00330, EC 2.7.4.6). Catalysed by nucleoside-diphosphate kinase: CPF11_10410.

Reaction sequence 3:
(1) IMP => N6-(1,2-Dicarboxyethyl)-AMP. GTP + IMP + L-Aspartate <=> GDP + Orthophosphate + N6-(1,2-Dicarboxyethyl)-AMP (R01135, EC 6.3.4.4). Catalysed by adenylosuccinate synthase: CPF11_05745.
(2) N6-(1,2-Dicarboxyethyl)-AMP => AMP. N6-(1,2-Dicarboxyethyl)-AMP <=> Fumarate + AMP (R01083, EC 4.3.2.2). Catalysed by adenylosuccinate lyase: CPF11_01400.
(3) AMP <=> ADP. ATP + AMP <=> 2 ADP (R00127, EC 2.7.4.3). Catalysed by adenylate kinase: CPF11_02675.
(4) ADP <=> ATP. ATP + NDP <=> ADP + Nucleoside triphosphate (R00331, EC 2.7.4.6). Catalysed by nucleoside-diphosphate kinase: CPF11_10410.

Reaction sequence 4:
(1) ADP => dADP. dADP + Thioredoxin disulfide + H2O <=> Thioredoxin + ADP (R02017, EC 1.17.4.1). Catalysed by ribonucleoside-diphosphate reductase alpha chain: CPF11_02125, CPF11_06155; ribonucleoside-diphosphate reductase beta chain: CPF11_02120.
(2) dADP <=> dATP. ATP + dADP <=> ADP + dATP (R01137, EC 2.7.4.6). Catalysed by nucleoside-diphosphate kinase: CPF11_10410.
(3) New starting compound: GDP => dGDP. dGDP + Thioredoxin disulfide + H2O <=> GDP + Thioredoxin (R02019, EC 1.17.4.1). Catalysed by ribonucleoside-diphosphate reductase alpha chain: CPF11_02125, CPF11_06155; ribonucleoside-diphosphate reductase beta chain: CPF11_02120.
(4) dGDP <=> dGTP. ATP + dGDP <=> ADP + dGTP (R01857, EC 2.7.4.6). Catalysed by nucleoside-diphosphate kinase: CPF11_10410.
(5) New starting compound: CDP => dCDP. dCDP + Thioredoxin disulfide + H2O <=> Thioredoxin + CDP (R02024, EC 1.17.4.1). Catalysed by ribonucleoside-diphosphate reductase alpha chain: CPF11_02125, CPF11_06155; ribonucleoside-diphosphate reductase beta chain: CPF11_02120.
(6) dCDP => dCTP. ATP + dCDP <=> ADP + dCTP (R02326, EC 2.7.4.6). Catalysed by nucleoside-diphosphate kinase: CPF11_10410.
(7) New starting compound: UDP => dUDP. dUDP + Thioredoxin disulfide + H2O <=> Thioredoxin + UDP (R02018, EC 1.17.4.1). Catalysed by ribonucleoside-diphosphate reductase alpha chain: CPF11_02125, CPF11_06155; ribonucleoside-diphosphate reductase beta chain: CPF11_02120.
(8) dUDP => dUTP. ATP + dUDP <=> ADP + dUTP (R02331, EC 2.7.4.6). Catalysed by nucleoside-diphosphate kinase: CPF11_10410.

Reaction sequence 5 (genes listed for only part of it):
(1) Xanthine => Urate. Xanthine + NAD+ + H2O <=> Urate + NADH + H+ (R02103, EC 1.17.1.4). Catalysed by xanthine dehydrogenase small subunit: xdhA (CPF11_00985); xanthine dehydrogenase large subunit: xdhB (CPF11_00990).
(2) Urate => 5-Hydroxyisourate. Urate + NADH + H+ + Oxygen <=> 5-Hydroxyisourate + NAD+ + H2O (R09514, EC 1.14.13.113). Catalysed by FAD-dependent urate hydroxylase: CPF11_00960.
(3) 5-Hydroxyisourate => 5-Hydroxy-2-oxo-4-ureido-2,5-dihydro-1H-imidazole-5-carboxylate. 5-Hydroxyisourate + H2O <=> 5-Hydroxy-2-oxo-4-ureido-2,5-dihydro-1H-imidazole-5-carboxylate (R06601, EC 3.5.2.17). Catalysed by 5-hydroxyisourate hydrolase: uraH (CPF11_00975).
(4) 5-Hydroxy-2-oxo-4-ureido-2,5-dihydro-1H-imidazole-5-carboxylate => (S)-Allantoin. 5-Hydroxy-2-oxo-4-ureido-2,5-dihydro-1H-imidazole-5-carboxylate <=> (S)-Allantoin + CO2 (R06604, EC 4.1.1.97). Catalysed by 2-oxo-4-hydroxy-4-carboxy-5-ureidoimidazoline decarboxylase: uraD (CPF11_00970).
(5) (S)-Allantoin <=> Allantoate. (S)-Allantoin + H2O <=> Allantoate (R02425, EC 3.5.2.5). Catalysed by allantoinase: CPF11_00965.
(6) Allantoate <=> Urea. Reaction R02422.

Reaction sequence 6 (genes listed for only part of it):
(1) AMP => IMP. Reaction R00181.
(2) IMP => Inosine. Reaction R01126.
(3) From the substrate of step 1: AMP => Adenosine. Reaction R00183.
(4) Adenosine => Inosine. Adenosine + H2O <=> Inosine + Ammonia (R01560, EC 3.5.4.4). Catalysed by purine-nucleoside/S-methyl-5'-thioadenosine phosphorylase / adenosine deaminase: CPF11_09150.
(5) Inosine <=> Hypoxanthine. Inosine + Orthophosphate <=> Hypoxanthine + alpha-D-Ribose 1-phosphate (R01863, EC 2.4.2.1). Catalysed by purine-nucleoside/S-methyl-5'-thioadenosine phosphorylase / adenosine deaminase: CPF11_09150.
(6) Hypoxanthine => Xanthine. Hypoxanthine + NAD+ + H2O <=> Xanthine + NADH + H+ (R01768, EC 1.17.1.4). Catalysed by xanthine dehydrogenase small subunit: xdhA; xanthine dehydrogenase large subunit: xdhB.
(7) Xanthine => Urate. Reaction R02103 (xdhA, xdhB), as in step 1 of reaction sequence 5.

Reaction sequence 7 (genes listed for only part of it):
(1) GMP => Guanosine. Reaction R01227.
(2) Guanosine <=> Guanine. Guanosine + Orthophosphate <=> Guanine + alpha-D-Ribose 1-phosphate (R02147, EC 2.4.2.1). Catalysed by purine-nucleoside/S-methyl-5'-thioadenosine phosphorylase / adenosine deaminase: CPF11_09150.
(3) Guanine => Xanthine. Guanine + H2O <=> Xanthine + Ammonia (R01676, EC 3.5.4.3). Catalysed by guanine deaminase: guaD (CPF11_00950).
(4) Xanthine => Urate. Reaction R02103 (xdhA, xdhB), as in step 1 of reaction sequence 5.

Further reactions:
* D-Ribose 5-phosphate => 5-Phospho-alpha-D-ribose 1-diphosphate. ATP + D-Ribose 5-phosphate <=> AMP + 5-Phospho-alpha-D-ribose 1-diphosphate (R01049, EC 2.7.6.1). Catalysed by ribose-phosphate pyrophosphokinase: CPF11_05215.
* 1-(5'-Phosphoribosyl)-5-amino-4-imidazolecarboxamide <=> 5-Amino-4-imidazolecarboxyamide. 1-(5'-Phosphoribosyl)-5-amino-4-imidazolecarboxamide + Diphosphate <=> 5-Amino-4-imidazolecarboxyamide + 5-Phospho-alpha-D-ribose 1-diphosphate (R04378, EC 2.4.2.7). Catalysed by adenine phosphoribosyltransferase: CPF11_06930.
* dAMP <=> dADP. ATP + dAMP <=> ADP + dADP (R01547, EC 2.7.4.3). Catalysed by adenylate kinase: CPF11_02675.
* AMP <=> Adenine. AMP + Diphosphate <=> Adenine + 5-Phospho-alpha-D-ribose 1-diphosphate (R00190, EC 2.4.2.7). Catalysed by adenine phosphoribosyltransferase: CPF11_06930.
* Adenosine <=> Adenine. Adenosine + Orthophosphate <=> Adenine + alpha-D-Ribose 1-phosphate (R01561, EC 2.4.2.1). Catalysed by purine-nucleoside/S-methyl-5'-thioadenosine phosphorylase / adenosine deaminase: CPF11_09150.
* Xanthine => Xanthosine 5'-phosphate. Xanthosine 5'-phosphate + Diphosphate <=> Xanthine + 5-Phospho-alpha-D-ribose 1-diphosphate (R02142, EC 2.4.2.22). Catalysed by xanthine phosphoribosyltransferase: CPF11_11420.
* Allantoate => (S)-Ureidoglycine. Allantoate + H2O <=> (S)-Ureidoglycine + Ammonia + CO2 (R02423, EC 3.5.3.9). Catalysed by allantoate deiminase: CPF11_01020.
* Urea => HCO3- + Ammonia. Urea + 2 H2O <=> HCO3- + 2 Ammonia (R13420, EC 3.5.1.5). Catalysed by urease subunit alpha: ureC (CPF11_08920); urease subunit beta: CPF11_08915; urease subunit gamma: CPF11_08910.
* Oxamate => Oxalate + Ammonia. Oxamate + H2O <=> Oxalate + Ammonia (R11617, EC 3.5.1.126). Catalysed by oxamate amidohydrolase: CPF11_00945.
* (S)-Ureidoglycine => Glycine + Oxalureate. (S)-Ureidoglycine + Glyoxylate <=> Glycine + Oxalureate (R10908, EC 2.6.1.112). Catalysed by (S)-ureidoglycine---glyoxylate transaminase: CPF11_01015.
* ATP => AMP. ATP + H2O <=> AMP + Diphosphate (R00087, EC 3.6.1.9). Catalysed by nucleoside triphosphate diphosphatase: CPF11_05665.
* ATP => 3',5'-Cyclic AMP. ATP <=> 3',5'-Cyclic AMP + Diphosphate (R00089, EC 4.6.1.1). Catalysed by adenylate cyclase: CPF11_03025.
* Guanine => GMP. GMP + Diphosphate <=> Guanine + 5-Phospho-alpha-D-ribose 1-diphosphate (R01229, EC 2.4.2.22). Catalysed by xanthine phosphoribosyltransferase: CPF11_11420.
* dGTP => dGMP. dGTP + H2O <=> dGMP + Diphosphate (R01855, EC 3.6.1.-). Catalysed by XTP/dITP diphosphohydrolase: rdgB (CPF11_07030).
* dGMP <=> dGDP. ATP + dGMP <=> ADP + dGDP (R02090, EC 2.7.4.8). Catalysed by guanylate kinase: CPF11_04010.
* N6-Succino-2-amino-2'-deoxyadenylate => dZMP. N6-Succino-2-amino-2'-deoxyadenylate <=> dZMP + Fumarate (R12851, EC 4.3.2.2). Catalysed by adenylosuccinate lyase: CPF11_01400.
* dZMP => dZDP. dZMP + ATP <=> dZDP + ADP (R12852, EC 2.7.4.8). Catalysed by guanylate kinase: CPF11_04010.
* dZDP => dZTP. dZDP + ATP <=> dZTP + ADP (R12853, EC 2.7.4.6). Catalysed by nucleoside-diphosphate kinase: CPF11_10410.
* dGTP => Deoxyguanosine. dGTP + H2O <=> Deoxyguanosine + Triphosphate (R01856, EC 3.1.5.1). Catalysed by dGTPase: CPF11_09995.
* GTP => GMP. GTP + H2O <=> GMP + Diphosphate (R00426, EC 3.6.1.9). Catalysed by nucleoside triphosphate diphosphatase: CPF11_05665.
* GTP => Guanosine 3'-diphosphate 5'-triphosphate. ATP + GTP <=> AMP + Guanosine 3'-diphosphate 5'-triphosphate (R00429, EC 2.7.6.5). Catalysed by GTP diphosphokinase / guanosine-3',5'-bis(diphosphate) 3'-diphosphatase: CPF11_04230.
* Guanosine 3'-diphosphate 5'-triphosphate <=> Guanosine 3',5'-bis(diphosphate). Guanosine 3'-diphosphate 5'-triphosphate + H2O <=> Guanosine 3',5'-bis(diphosphate) + Orthophosphate (R03409, EC 3.6.1.11, 3.6.1.40). Catalysed by exopolyphosphatase / guanosine-5'-triphosphate,3'-diphosphate pyrophosphatase: CPF11_03030, CPF11_12725.
* Guanosine 3',5'-bis(diphosphate) <=> GDP. Guanosine 3',5'-bis(diphosphate) + H2O <=> GDP + Diphosphate (R00336, EC 3.1.7.2). Catalysed by GTP diphosphokinase / guanosine-3',5'-bis(diphosphate) 3'-diphosphatase: CPF11_04230.
* GTP => 3',5'-Cyclic GMP. GTP <=> 3',5'-Cyclic GMP + Diphosphate (R00434, EC 4.6.1.1). Catalysed by adenylate cyclase: CPF11_03025.
* IDP <=> ITP. ATP + IDP <=> ADP + ITP (R00722, EC 2.7.4.6). Catalysed by nucleoside-diphosphate kinase: CPF11_10410.
* ITP => IMP. ITP + H2O <=> IMP + Diphosphate (R00720, EC 3.6.1.66). Catalysed by XTP/dITP diphosphohydrolase: rdgB; nucleoside triphosphate diphosphatase: CPF11_05665.
* ADP-ribose => D-Ribose 5-phosphate. ADP-ribose + H2O <=> AMP + D-Ribose 5-phosphate (R01054, EC 3.6.1.13, 3.6.1.-). Catalysed by ADP-ribose diphosphatase: CPF11_07360.
* alpha-D-Ribose 1-phosphate <=> D-Ribose 5-phosphate (R01057, EC 5.4.2.2). Catalysed by phosphoglucomutase: CPF11_07330.
* XTP => Xanthosine 5'-phosphate. XTP + H2O <=> Xanthosine 5'-phosphate + Diphosphate (R02720, EC 3.6.1.66). Catalysed by XTP/dITP diphosphohydrolase: rdgB.
* dIDP <=> dITP. ATP + dIDP <=> ADP + dITP (R03530, EC 2.7.4.6). Catalysed by nucleoside-diphosphate kinase: CPF11_10410.
* dITP => 2'-Deoxyinosine 5'-phosphate. dITP + H2O <=> 2'-Deoxyinosine 5'-phosphate + Diphosphate (R03531, EC 3.6.1.66). Catalysed by XTP/dITP diphosphohydrolase: rdgB.
* 2',3'-Cyclic AMP => 3'-AMP. 2',3'-Cyclic AMP + H2O <=> 3'-AMP (R03537, EC 3.1.4.16). Catalysed by 2',3'-cyclic-nucleotide 2'-phosphodiesterase: CPF11_06025.
* 2',3'-Cyclic GMP => Guanosine 3'-phosphate. 2',3'-Cyclic GMP + H2O <=> Guanosine 3'-phosphate (R05135, EC 3.1.4.16). Catalysed by 2',3'-cyclic-nucleotide 2'-phosphodiesterase: CPF11_06025.
* Sulfate => Adenylyl sulfate. ATP + Sulfate <=> Diphosphate + Adenylyl sulfate (R00529, EC 2.7.7.4). Catalysed by bifunctional enzyme CysN/CysC: cysC (CPF11_01610); sulfate adenylyltransferase subunit 2: CPF11_01615.
* Adenylyl sulfate => 3'-Phosphoadenylyl sulfate. ATP + Adenylyl sulfate <=> ADP + 3'-Phosphoadenylyl sulfate (R00509, EC 2.7.1.25). Catalysed by bifunctional enzyme CysN/CysC: cysC.

Name of this pathway: Purine metabolism - Acetobacter pomorum
KEGG pathway apom00230
Class: Metabolism > Nucleotide metabolism

Modules complete in this genome:
* De novo purine biosynthesis, PRPP + glutamine => IMP (M00048)
* Adenine ribonucleotide biosynthesis, IMP => ADP,ATP (M00049)
* Guanine ribonucleotide biosynthesis, IMP => GDP,GTP (M00050)
* Deoxyribonucleotide biosynthesis, ADP/GDP/CDP/UDP => dATP/dGTP/dCTP/dUTP (M00053)
* PRPP biosynthesis, ribose-5P => PRPP (M00005)
